Ectoine biosynthesis in Bradyrhizobium australiense

Class: Amine and polyamine biosynthesis. Proteins placed by automatic annotation (unreviewed entries).

Sub-pathway: L-ectoine from L-aspartate 4-semialdehyde
Step 1 of 3: diaminobutyrate--2-oxoglutarate transaminase (EC 2.6.1.76). Genes: ectB (HCN58_34610, A0A7Y4GZJ1)
  L-2,4-diaminobutanoate + 2-oxoglutarate = L-aspartate 4-semialdehyde + L-glutamate [RHEA:11160]
